3,4-dihydroxybenzoate biosynthesis in Actinopolyspora mzabensis

Class: Aromatic compound metabolism. Proteins placed by automatic annotation (unreviewed entries).

Sub-pathway: 3,4-dihydroxybenzoate from 3-dehydroquinate
Step 2 of 2: 3-dehydroshikimate dehydratase (EC 4.2.1.118). Genes: SAMN04487820_108132 (A0A1G9C5X7)
  3-dehydroshikimate = 3,4-dihydroxybenzoate + H2O [RHEA:24848]
